Lactococcus lactis 1064-C11: enzymatic reactions outside pathways, EC 1.7

Source: Lactococcus_lactis_1064_C11_PGDB

Reactions:
- a C-nitro compound + 2 NAD(P)H + 2 H+ => a hydroxylamino group-containing compound + 2 NAD(P)+ + H2O (EC 1.7.1; RXN-13853)
   enzyme: Putative NAD(P)H nitroreductase YodC, encoded by yodC (PPHIGDPK_02287)
   enzyme: Putative NAD(P)H nitroreductase, encoded by PPHIGDPK_01166
- 2 H+ + methyl red + 2 NADH => anthranilate + N,N-dimethyl-1,4-phenylenediamine + 2 NAD+ (EC 1.7.1.17; RXN0-5375)
   enzyme: FMN-dependent NADH-azoreductase, encoded by azoR (PPHIGDPK_00959)
   enzyme: FMN-dependent NADH-azoreductase 2, encoded by azoR2 (PPHIGDPK_01239)
- GMP + NADPH + 2 H+ => IMP + ammonium + NADP+ (EC 1.7.1.7; GMP-REDUCT-RXN)
   enzyme: GMP reductase, encoded by guaC (PPHIGDPK_00179)
